Tyrosine, Tryptophan, and Phenylalanine Metabolism in Saccharomyces cerevisiae S288C
Subsystem of iTO977_v1.00_raven (YeastsModels), a genome-scale metabolic model of Saccharomyces cerevisiae S288C. It holds 5 reactions.

- N-formyl-L-kynurenine ⇌ L-kynurenine + formate in the cytoplasm. N-formyl-L-kynurenine amidohydrolase, no gene assigned.
- L-formylkynurenine ⇌ L-kynurenine + formate in the cytoplasm. N-Formyl-L-kynurenine amidohydrolase, no gene assigned.
- 10-formyltetrahydrofolate + L-tyrosine → 5,6,7,8-Tetrahydrofolate + N-Formyl-L-tyrosine in the cytoplasm. L-tyrosine N-formyltransferase, no gene assigned.
- 2 N-Formyl-L-tyrosine + NADPH → NADP(+) + N,N-bisformyl-dityrosine in the cytoplasm. N-formyltyrosine oxidase, no gene assigned.
- Indolepyruvate ⇌ CO2 + Indole-3-acetaldehyde in the cytoplasm. Indole-3-pyruvate decarboxylase, no gene assigned.